A KEGG organism pathway
Organism: Moraxella veridica (Prokaryotes > Bacteria > other Gammaproteobacteria > Moraxella)
Projected from a reference pathway through KEGG orthologs, so not all of it need apply to this organism.
Only part of this genome's gene assignments is listed here.

[Genes]
* glyA (ACE1C5_08500): glycine hydroxymethyltransferase [K00600; EC 2.1.2.1]

This pathway is Folate transport and metabolism - Moraxella veridica.
KEGG pathway mvf04981
Class: Organismal Systems > Digestive system
